# KEGG_SOLUTE_CARRIER_FAMILY_10_(SODIUM/BILE_ACID_COTRANSPORTER),_MEMBER_7

Organism: Populus trichocarpa
Source: PlantGSEA

solute carrier family 10 (sodium/bile acid cotransporter), member 7

Genes (1):
Potri.008G021600
